MapMan bin: RNA processing > RNA 3'-end processing > mRNA polyadenylation > Cleavage and Polyadenylation Specificity Factor (CPSF) complex > component CPSF100/Ydh1
Species: Lolium perenne
Database: MapMan bin assignment (PLAZA 5.0)
Identifier: 16.3.1.2.2
Parent bin: RNA processing > RNA 3'-end processing > mRNA polyadenylation > Cleavage and Polyadenylation Specificity Factor (CPSF) complex

Genes assigned to this bin (1):
- V3.Lp_chr1_0G14610
